Urea degradation in Actinacidiphila paucisporea

Class: Nitrogen metabolism. Proteins placed by automatic annotation (unreviewed entries).

Sub-pathway: CO(2) and NH(3) from urea (urease route)
Step 1 of 1: urease (EC 3.5.1.5). Genes: ureA (SAMN05216499_12855, A0A1M7Q1Y4), ureB (SAMN05216499_12856, A0A1M7Q272), ureC (SAMN05216499_12857, A0A1M7Q2E7)
  urea + 2 H2O + H(+) = hydrogencarbonate + 2 NH4(+) [RHEA:20557]
